External stimuli response > temperature > cold response > ICE-CBF cold acclimation transcriptional cascade > transcription factor (ICE1/2)
Lotus japonicus, MapMan bin assignment (PLAZA 5.0)

Identifier: 26.4.3.4.1
Parent bin: External stimuli response > temperature > cold response > ICE-CBF cold acclimation transcriptional cascade

Genes assigned to this bin (3):
- Lj1g0013741
- Lj1g0019385
- Lj2g0017735
